# RNA processing > organelle machinery > RNA modification > C-to-U RNA editing > PPR-type RNA editing factor activities > RNA editing factor (SLO2)

Organism: Zostera marina
Source: MapMan bin assignment (PLAZA 5.0)

Genes assigned to this bin (1):
- Zosma01g42060

Identifier: 16.11.3.3.4.2
Parent bin: RNA processing > organelle machinery > RNA modification > C-to-U RNA editing > PPR-type RNA editing factor activities
